Nutrient uptake > nitrogen assimilation > systemic nitrogen signalling > CEP-receptor kinase (CEPR)
Capsicum annuum, MapMan bin assignment (PLAZA 5.0)

Identifier: 25.1.1.2
Parent bin: Nutrient uptake > nitrogen assimilation > systemic nitrogen signalling

Genes assigned to this bin (2):
- CAN.G1647.7
- CAN.G1801.8
